Organism: Pantoea coffeiphila. Proteins placed by automatic annotation (unreviewed entries).

Member: alpha,alpha-trehalose-phosphate synthase (UDP-forming) (EC 2.4.1.15). Genes: CQW29_22970 (A0A2S9I5R5)
  D-glucose 6-phosphate + UDP-alpha-D-glucose = alpha,alpha-trehalose 6-phosphate + UDP + H(+) [RHEA:18889]
Member: trehalose-phosphatase (EC 3.1.3.12). Genes: CQW29_22975 (A0A2S9I5Q8)
  alpha,alpha-trehalose 6-phosphate + H2O = alpha,alpha-trehalose + phosphate [RHEA:23420]

Pathway: trehalose biosynthesis (glycan biosynthesis) in Pantoea coffeiphila.
